Riboflavin metabolism - Mandrillus leucophaeus (drill)
KEGG pathway mleu00740
Organism: Mandrillus leucophaeus (drill) (Eukaryotes > Animals > Mammals > Primates)
Projected from a reference pathway through KEGG orthologs, so not all of it need apply to this organism.
Class: Metabolism > Metabolism of cofactors and vitamins

Reactions
- Riboflavin => FMN. ATP + Riboflavin <=> ADP + FMN (R00549, EC 2.7.1.26). Catalysed by riboflavin kinase: 105528169, RFK (105542515).
- FMN => FAD. ATP + FMN <=> Diphosphate + FAD (R00161, EC 2.7.7.2). Catalysed by FAD synthetase: FLAD1 (105544825).
- FMN => Riboflavin. FMN + H2O <=> Riboflavin + Orthophosphate (R00548, EC 3.1.3.2). Catalysed by tartrate-resistant acid phosphatase type 5: ACP5 (105549479); low molecular weight phosphotyrosine protein phosphatase: ACP1 (105544807); lysosomal acid phosphatase: ACP2 (105554816).
- Riboflavin => Reduced riboflavin. Reduced riboflavin + NADP+ <=> Riboflavin + NADPH + H+ (R05707, EC 1.5.1.30). Catalysed by biliverdin reductase / flavin reductase: BLVRB (105542622).
- FAD => FMN. FAD + H2O <=> AMP + FMN (R00160, EC 3.6.1.9). Catalysed by ectonucleotide pyrophosphatase/phosphodiesterase family member 1/3: ENPP3 (105552381), ENPP1 (105552385).
- FAD => FADH2. FAD + NADPH + H+ <=> FADH2 + NADP+ (R09520, EC 1.5.1.30). Catalysed by biliverdin reductase / flavin reductase: BLVRB.

Compounds on the reference map, across all species
FAD; GTP; FMN; D-Ribulose 5-phosphate; Dimethylallyl diphosphate; Riboflavin; Ribitol; Reduced riboflavin; 5-Amino-6-(5'-phosphoribosylamino)uracil; 2,5-Diamino-6-(5-phospho-D-ribosylamino)pyrimidin-4(3H)-one; FADH2; Prenol; Lumichrome; Reduced FMN; Dimethylbenzimidazole; 6,7-Dimethyl-8-(D-ribityl)lumazine; 5-Amino-6-(5'-phospho-D-ribitylamino)uracil; 5-Amino-6-(1-D-ribitylamino)uracil; 7-Hydroxy-6-methyl-8-ribityllumazine; L-3,4-Dihydroxybutan-2-one 4-phosphate; 2-Amino-5-formylamino-6-(5-phospho-D-ribosylamino)pyrimidin-4(3H)-one; 2,5-Diamino-6-(5-phospho-D-ribitylamino)pyrimidin-4(3H)-one; Dimethylallyl phosphate; Prenylated FMNH2

Related pathways
- Pentose phosphate pathway; Pentose and glucuronate interconversions; Purine metabolism; Porphyrin metabolism; Terpenoid backbone biosynthesis
